# Two-component system - Petroclostridium sp. X23
KEGG pathway petr02020
Organism: Petroclostridium sp. X23 (Prokaryotes > Bacteria > Clostridia > Petroclostridium)
The steps and any description are KEGG's general ones. This genome's genes are matched to them by orthology.
Class: Environmental Information Processing > Signal transduction

Two-component signal transduction systems enable bacteria to sense, respond, and adapt to changes in their environment or in their intracellular state. Each two-component system consists of a sensor protein-histidine kinase (HK) and a response regulator (RR). In the prototypical two-component pathway, the sensor HK phosphorylates its own conserved His residue in response to a signal(s) in the environment. Subsequently, the phosphoryl group of HK is transferred onto a specific Asp residue on the RR. The activated RR can then effect changes in cellular physiology, often by regulating gene expression. Two-component pathways thus often enable cells to sense and respond to stimuli by inducing changes in transcription.

Interactions and regulation (reference wiring, genes placed by orthology):
  Key: -> activation, -| inhibition, => induced expression, =| repressed expression, --- binding, -+- dissociation, ..> indirect effect, -/- lost interaction, ... state change.
  Orthophosphate is linked to QKW49_17675 [phoR] (relation type not given)
  QKW49_17675 [phoR] -> QKW49_01775 [phoB1]/QKW49_17670 [phoB1] (phosphorylation)
  QKW49_01775 [phoB1]/QKW49_17670 [phoB1] => QKW49_05980 [ALP]
  QKW49_23635 [cssR] => QKW49_02195 [degP]
  QKW49_25570 [degS] -> QKW49_25575 [degU] (phosphorylation)
  QKW49_16380 [vicK] -> yycF (phosphorylation)
  rpoN => QKW49_02570 [pilA]
  the complex of QKW49_06525 [cheA] group (QKW49_06525 [cheA], QKW49_11925 [cheA], QKW49_11945 [cheA], QKW49_24720 [cheA]) + QKW49_00750 [mcp] group (QKW49_00750 [mcp], QKW49_04330 [mcp], QKW49_04890 [mcp], QKW49_06520 [mcp], QKW49_06610 [mcp], QKW49_06615 [mcp], QKW49_07390 [mcp], QKW49_07540 [mcp], QKW49_08090 [mcp], QKW49_10450 [mcp], QKW49_10545 [mcp], QKW49_10720 [mcp], QKW49_11105 [mcp], QKW49_11140 [mcp], QKW49_11990 [mcp], QKW49_12945 [mcp], QKW49_13890 [mcp], QKW49_14075 [mcp], QKW49_14080 [mcp], QKW49_14860 [mcp], QKW49_16170 [mcp], QKW49_17275 [mcp], QKW49_17485 [mcp], QKW49_19000 [mcp], QKW49_22800 [mcp], QKW49_23925 [mcp]) + QKW49_04895 [cheW] group (QKW49_04895 [cheW], QKW49_06620 [cheW], QKW49_10455 [cheW], QKW49_11900 [cheW], QKW49_11985 [cheW], QKW49_17055 [cheW], QKW49_19010 [cheW], QKW49_24215 [cheW], QKW49_24725 [cheW]) -> QKW49_04905 [cheY] group (QKW49_04905 [cheY], QKW49_04915 [cheY], QKW49_06530 [cheY], QKW49_06780 [cheY], QKW49_10460 [cheY], QKW49_11890 [cheY], QKW49_11895 [cheY], QKW49_11920 [cheY], QKW49_11930 [cheY], QKW49_12000 [cheY], QKW49_12010 [cheY], QKW49_17480 [cheY], QKW49_24665 [cheY]); QKW49_04880 [cheB] group (QKW49_04880 [cheB], QKW49_06510 [cheB], QKW49_11980 [cheB], QKW49_24715 [cheB]) (phosphorylation)
  QKW49_04880 [cheB] group -| QKW49_00750 [mcp] group (demethylation)
  QKW49_01480 [cheR] group (QKW49_01480 [cheR], QKW49_06150 [cheR], QKW49_06515 [cheR], QKW49_11935 [cheR]) -> QKW49_00750 [mcp] group (methylation)
  QKW49_05895 [lytS] -> QKW49_05890 [lytT] (phosphorylation)
  QKW49_00795 [malR] => QKW49_00775 [ME2]/QKW49_14680 [ME2]/QKW49_20885 [ME2]; QKW49_00785 [maeN]
  QKW49_06430 [yesM] group (QKW49_06430 [yesM], QKW49_09655 [yesM], QKW49_10620 [yesM], QKW49_14990 [yesM], QKW49_25465 [yesM]) -> QKW49_06425 [yesN] group (QKW49_06425 [yesN], QKW49_07310 [yesN], QKW49_08620 [yesN], QKW49_09375 [yesN], QKW49_09650 [yesN], QKW49_10615 [yesN], QKW49_14985 [yesN], QKW49_19510 [yesN], QKW49_19705 [yesN], QKW49_20030 [yesN], QKW49_25460 [yesN]) (phosphorylation)
  QKW49_12835 [flgM] -| QKW49_24745 [fliA]

Genes:
  QKW49_17675: ATP-binding protein [K07636; EC 2.7.13.3]
  QKW49_01775: response regulator transcription factor [K07658]
  QKW49_17670: response regulator transcription factor [K07658]
  QKW49_05980: alkaline phosphatase [K01077; EC 3.1.3.1]
  QKW49_11155: PstS family phosphate ABC transporter substrate-binding protein [K02040]
  QKW49_23635: response regulator transcription factor [K07770]
  QKW49_02195: trypsin-like peptidase domain-containing protein [K04771; EC 3.4.21.107]
  QKW49_09745: response regulator transcription factor [K07665]
  QKW49_24745: FliA/WhiG family RNA polymerase sigma factor [K02405]
  QKW49_00885: MotA/TolQ/ExbB proton channel family protein [K02556]
  QKW49_24640: MotA/TolQ/ExbB proton channel family protein [K02556]
  QKW49_06355: tripartite tricarboxylate transporter permease [K07793]
  QKW49_06385: tripartite tricarboxylate transporter permease [K07793]
  QKW49_09170: tripartite tricarboxylate transporter permease [K07793]
  QKW49_10045: tripartite tricarboxylate transporter permease [K07793]
  QKW49_11050: tripartite tricarboxylate transporter permease [K07793]
  QKW49_19790: tripartite tricarboxylate transporter permease [K07793]
  QKW49_22760: tripartite tricarboxylate transporter permease [K07793]
  QKW49_06390: tripartite tricarboxylate transporter TctB family protein [K07794]
  QKW49_09175: tripartite tricarboxylate transporter TctB family protein [K07794]
  QKW49_10050: tripartite tricarboxylate transporter TctB family protein [K07794]
  QKW49_11055: tripartite tricarboxylate transporter TctB family protein [K07794]
  QKW49_12680: tripartite tricarboxylate transporter TctB family protein [K07794]
  QKW49_17600: tripartite tricarboxylate transporter TctB family protein [K07794]
  QKW49_22755: tripartite tricarboxylate transporter TctB family protein [K07794]
  QKW49_06365: tripartite tricarboxylate transporter substrate binding protein [K07795]
  QKW49_09180: tripartite tricarboxylate transporter substrate-binding protein [K07795]
  QKW49_10060: tripartite tricarboxylate transporter substrate binding protein [K07795]
  QKW49_17565: tripartite tricarboxylate transporter substrate binding protein [K07795]
  QKW49_17595: tripartite tricarboxylate transporter substrate binding protein [K07795]
  QKW49_19780: tripartite tricarboxylate transporter substrate binding protein [K07795]
  QKW49_16380: ATP-binding protein [K07652; EC 2.7.13.3]
  yycF (QKW49_16375): response regulator YycF [K07668]
  dnaA (QKW49_15555): chromosomal replication initiator protein DnaA [K02313]
  QKW49_05920: HAMP domain-containing sensor histidine kinase [K18345; EC 2.7.13.3]
  QKW49_15295: M15 family metallopeptidase [K07260; EC 3.4.17.14]
  spo0A (QKW49_00025): sporulation transcription factor Spo0A [K07699]
  spo0A (QKW49_03995): sporulation transcription factor Spo0A [K07699]
  citC (QKW49_09205): [citrate (pro-3S)-lyase] ligase [K01910; EC 6.2.1.22]
  citC (QKW49_11110): [citrate (pro-3S)-lyase] ligase [K01910; EC 6.2.1.22]
  citC (QKW49_18745): [citrate (pro-3S)-lyase] ligase [K01910; EC 6.2.1.22]
  citD (QKW49_09200): citrate lyase acyl carrier protein [K01646]
  citD (QKW49_11080): citrate lyase acyl carrier protein [K01646]
  citD (QKW49_18750): citrate lyase acyl carrier protein [K01646]
  citD (QKW49_25430): citrate lyase acyl carrier protein [K01646]
  citE (QKW49_09195): citrate (pro-3S)-lyase subunit beta [K01644; EC 4.1.3.34]
  citE (QKW49_11075): citrate (pro-3S)-lyase subunit beta [K01644; EC 4.1.3.34]
  QKW49_18755: aldolase/citrate lyase family protein [K01644; EC 4.1.3.34]
  citF (QKW49_09190): citrate lyase subunit alpha [K01643; EC 2.8.3.10]
  citF (QKW49_11070): citrate lyase subunit alpha [K01643; EC 2.8.3.10]
  citF (QKW49_18760): citrate lyase subunit alpha [K01643; EC 2.8.3.10]
  citF (QKW49_25450): citrate lyase subunit alpha [K01643; EC 2.8.3.10]
  citX (QKW49_09185): citrate lyase holo-[acyl-carrier protein] synthase [K05964; EC 2.7.7.61]
  citX (QKW49_11025): citrate lyase holo-[acyl-carrier protein] synthase [K05964; EC 2.7.7.61]
  citG (QKW49_09165): triphosphoribosyl-dephospho-CoA synthase CitG [K05966; EC 2.4.2.52]
  citG (QKW49_11030): triphosphoribosyl-dephospho-CoA synthase CitG [K05966; EC 2.4.2.52]
  QKW49_00795: response regulator [K11615]
  QKW49_00775: malic enzyme-like NAD(P)-binding protein [K00027; EC 1.1.1.38]
  QKW49_14680: malic enzyme-like NAD(P)-binding protein [K00027; EC 1.1.1.38]
  QKW49_20885: NADP-dependent malic enzyme [K00027; EC 1.1.1.38]
  QKW49_00785: 2-hydroxycarboxylate transporter family protein [K11616]
  QKW49_05895: sensor histidine kinase [K07704; EC 2.7.13.3]
  QKW49_05890: LytTR family DNA-binding domain-containing protein [K07705]
  QKW49_13965: accessory gene regulator
  QKW49_14705: accessory gene regulator
  QKW49_04935: LytTR family DNA-binding domain-containing protein [K07707]
  QKW49_05145: OFA family MFS transporter [K08177]
  csrA (QKW49_12800): carbon storage regulator CsrA [K03563]
  QKW49_25570: sensor histidine kinase [K07777; EC 2.7.13.3]
  QKW49_25575: response regulator transcription factor [K07692]
  QKW49_07480: Flp family type IVb pilin [K02651]
  QKW49_07485: Flp family type IVb pilin [K02651]
  QKW49_19305: hypothetical protein [K02651]
  QKW49_19310: Flp family type IVb pilin [K02651]
  cpaB (QKW49_07465): Flp pilus assembly protein CpaB [K02279]
  cpaB (QKW49_19315): Flp pilus assembly protein CpaB [K02279]
  QKW49_07460: response regulator [K02282]
  QKW49_19320: P-loop NTPase [K02282]
  QKW49_03200: ATPase, T2SS/T4P/T4SS family [K02283; EC 7.4.2.8]
  QKW49_07455: CpaF family protein [K02283; EC 7.4.2.8]
  QKW49_19325: CpaF family protein [K02283; EC 7.4.2.8]
  QKW49_03195: hypothetical protein [K12510]
  QKW49_07450: type II secretion system F family protein [K12510]
  QKW49_19330: type II secretion system F family protein [K12510]
  QKW49_03190: hypothetical protein [K12511]
  QKW49_07445: type II secretion system F family protein [K12511]
  QKW49_19335: type II secretion system F family protein [K12511]
  QKW49_11465: P-II family nitrogen regulator [K04751]
  QKW49_11680: P-II family nitrogen regulator [K04751]
  QKW49_06010: glutamine synthetase III [K01915; EC 6.3.1.2]
  glnA (QKW49_11690): type I glutamate--ammonia ligase [K01915; EC 6.3.1.2]
  QKW49_25210: thiolase family protein [K00626; EC 2.3.1.9]
  rpoN (QKW49_17350): RNA polymerase factor sigma-54 [K03092]
  QKW49_02570: type II secretion system protein [K02650]
  QKW49_08835: hydrogenase small subunit [K06282; EC 1.12.99.6]
  QKW49_08830: nickel-dependent hydrogenase large subunit [K06281; EC 1.12.99.6]
  QKW49_01480: protein-glutamate O-methyltransferase CheR [K00575; EC 2.1.1.80]
  QKW49_06150: protein-glutamate O-methyltransferase CheR [K00575; EC 2.1.1.80]
  QKW49_06515: protein-glutamate O-methyltransferase CheR [K00575; EC 2.1.1.80]
  QKW49_11935: protein-glutamate O-methyltransferase CheR [K00575; EC 2.1.1.80]
  QKW49_00750: methyl-accepting chemotaxis protein [K03406]
  QKW49_04330: methyl-accepting chemotaxis protein [K03406]
  QKW49_04890: methyl-accepting chemotaxis protein [K03406]
  QKW49_06520: methyl-accepting chemotaxis protein [K03406]
  QKW49_06610: methyl-accepting chemotaxis protein [K03406]
  QKW49_06615: methyl-accepting chemotaxis protein [K03406]
  QKW49_07390: methyl-accepting chemotaxis protein [K03406]
  QKW49_07540: methyl-accepting chemotaxis protein [K03406]
  QKW49_08090: methyl-accepting chemotaxis protein [K03406]
  QKW49_10450: methyl-accepting chemotaxis protein [K03406]
  QKW49_10545: methyl-accepting chemotaxis protein [K03406]
  QKW49_10720: methyl-accepting chemotaxis protein [K03406]
  QKW49_11105: methyl-accepting chemotaxis protein [K03406]
  QKW49_11140: methyl-accepting chemotaxis protein [K03406]
  QKW49_11990: methyl-accepting chemotaxis protein [K03406]
  QKW49_12945: methyl-accepting chemotaxis protein [K03406]
  QKW49_13890: methyl-accepting chemotaxis protein [K03406]
  QKW49_14075: methyl-accepting chemotaxis protein [K03406]
  QKW49_14080: methyl-accepting chemotaxis protein [K03406]
  QKW49_14860: methyl-accepting chemotaxis protein [K03406]
  QKW49_16170: methyl-accepting chemotaxis protein [K03406]
  QKW49_17275: methyl-accepting chemotaxis protein [K03406]
  QKW49_17485: methyl-accepting chemotaxis protein [K03406]
  QKW49_19000: methyl-accepting chemotaxis protein [K03406]
  QKW49_22800: HAMP domain-containing methyl-accepting chemotaxis protein [K03406]
  QKW49_23925: methyl-accepting chemotaxis protein [K03406]
  QKW49_04895: chemotaxis protein CheW [K03408]
  QKW49_06620: chemotaxis protein CheW [K03408]
  QKW49_10455: chemotaxis protein CheW [K03408]
  QKW49_11900: chemotaxis protein CheW [K03408]
  QKW49_11985: chemotaxis protein CheW [K03408]
  QKW49_17055: chemotaxis protein CheW [K03408]
  QKW49_19010: chemotaxis protein CheW [K03408]
  QKW49_24215: chemotaxis protein CheW [K03408]
  QKW49_24725: chemotaxis protein CheW [K03408]
  QKW49_06525: chemotaxis protein CheA [K03407; EC 2.7.13.3]
  QKW49_11925: chemotaxis protein CheA [K03407; EC 2.7.13.3]
  QKW49_11945: Hpt domain-containing protein [K03407; EC 2.7.13.3]
  QKW49_24720: chemotaxis protein CheA [K03407; EC 2.7.13.3]
  QKW49_04905: response regulator [K03413]
  QKW49_04915: response regulator [K03413]
  QKW49_06530: response regulator [K03413]
  QKW49_06780: response regulator [K03413]
  QKW49_10460: response regulator [K03413]
  QKW49_11890: response regulator [K03413]
  QKW49_11895: response regulator [K03413]
  QKW49_11920: response regulator [K03413]
  QKW49_11930: response regulator [K03413]
  QKW49_12000: response regulator [K03413]
  QKW49_12010: response regulator [K03413]
  QKW49_17480: response regulator [K03413]
  QKW49_24665: response regulator [K03413]
  QKW49_04880: chemotaxis response regulator protein-glutamate methylesterase [K03412; EC 3.1.1.61, 3.5.1.44]
  QKW49_06510: chemotaxis response regulator protein-glutamate methylesterase [K03412; EC 3.1.1.61, 3.5.1.44]
  QKW49_11980: chemotaxis response regulator protein-glutamate methylesterase [K03412; EC 3.1.1.61, 3.5.1.44]
  QKW49_24715: chemotaxis response regulator protein-glutamate methylesterase [K03412; EC 3.1.1.61, 3.5.1.44]
  QKW49_00205: TRAP transporter substrate-binding protein [K11688]
  QKW49_00380: TRAP transporter substrate-binding protein [K11688]
  QKW49_00950: TRAP transporter substrate-binding protein [K11688]
  QKW49_00970: TRAP transporter substrate-binding protein [K11688]
  QKW49_03685: TRAP transporter substrate-binding protein [K11688]
  dctP (QKW49_06975): TRAP transporter substrate-binding protein DctP [K11688]
  QKW49_07930: TRAP transporter substrate-binding protein [K11688]
  QKW49_09100: TRAP transporter substrate-binding protein [K11688]
  QKW49_09450: TRAP transporter substrate-binding protein [K11688]
  QKW49_11575: DctP family TRAP transporter solute-binding subunit [K11688]
  QKW49_13075: TRAP transporter substrate-binding protein [K11688]
  QKW49_13180: TRAP transporter substrate-binding protein [K11688]
  QKW49_13420: TRAP transporter substrate-binding protein [K11688]
  QKW49_14355: DctP family TRAP transporter solute-binding subunit [K11688]
  QKW49_14665: TRAP transporter substrate-binding protein [K11688]
  QKW49_14980: TRAP transporter substrate-binding protein [K11688]
  QKW49_16020: TRAP transporter substrate-binding protein [K11688]
  QKW49_17880: DctP family TRAP transporter solute-binding subunit [K11688]
  QKW49_17895: TRAP transporter substrate-binding protein [K11688]
  QKW49_18710: TRAP transporter substrate-binding protein [K11688]
  QKW49_18725: TRAP transporter substrate-binding protein [K11688]
  QKW49_19525: C4-dicarboxylate TRAP transporter substrate-binding protein [K11688]
  dctP (QKW49_19545): TRAP transporter substrate-binding protein DctP [K11688]
  QKW49_19710: TRAP transporter substrate-binding protein [K11688]
  dctP (QKW49_19755): TRAP transporter substrate-binding protein DctP [K11688]
  QKW49_20825: TRAP transporter substrate-binding protein [K11688]
  dctP (QKW49_20870): TRAP transporter substrate-binding protein DctP [K11688]
  QKW49_22555: TRAP transporter substrate-binding protein [K11688]
  QKW49_24975: TRAP transporter substrate-binding protein [K11688]
  QKW49_25215: TRAP transporter substrate-binding protein [K11688]
  QKW49_25340: TRAP transporter substrate-binding protein [K11688]
  QKW49_25345: sialic acid TRAP transporter substrate-binding protein SiaP [K11688]
  QKW49_25385: TRAP transporter substrate-binding protein [K11688]
  QKW49_25390: sialic acid TRAP transporter substrate-binding protein SiaP [K11688]
  QKW49_25470: TRAP transporter substrate-binding protein [K11688]
  QKW49_00210: TRAP transporter small permease [K11689]
  QKW49_00385: TRAP transporter small permease [K11689]
  QKW49_00935: TRAP transporter small permease [K11689]
  QKW49_00960: TRAP transporter small permease [K11689]
  QKW49_03680: TRAP transporter small permease [K11689]
  QKW49_06995: TRAP transporter small permease [K11689]
  QKW49_07925: TRAP transporter small permease [K11689]
  QKW49_09110: TRAP transporter small permease subunit [K11689]
  QKW49_09440: TRAP transporter small permease [K11689]
  QKW49_11585: TRAP transporter small permease [K11689]
  QKW49_13080: TRAP transporter small permease [K11689]
  QKW49_13175: TRAP transporter small permease [K11689]
  QKW49_13865: TRAP transporter small permease subunit [K11689]
  QKW49_14350: TRAP transporter small permease [K11689]
  QKW49_14660: TRAP transporter small permease [K11689]
  QKW49_14975: TRAP transporter small permease [K11689]
  QKW49_16025: TRAP transporter small permease [K11689]
  QKW49_17870: TRAP transporter small permease [K11689]
  QKW49_17890: TRAP transporter small permease [K11689]
  QKW49_18715: TRAP transporter small permease [K11689]
  QKW49_18730: TRAP transporter small permease [K11689]
  QKW49_19530: TRAP transporter small permease [K11689]
  QKW49_19550: TRAP transporter small permease subunit [K11689]
  QKW49_19715: TRAP transporter small permease [K11689]
  QKW49_19760: TRAP transporter small permease [K11689]
  QKW49_20830: TRAP transporter small permease [K11689]
  QKW49_20860: TRAP transporter small permease [K11689]
  QKW49_22560: TRAP transporter small permease [K11689]
  QKW49_24985: TRAP transporter small permease [K11689]
  QKW49_25220: TRAP transporter small permease [K11689]
  QKW49_25350: TRAP transporter small permease [K11689]
  QKW49_25395: TRAP transporter small permease [K11689]
  QKW49_25475: TRAP transporter small permease [K11689]
  QKW49_00215: TRAP transporter large permease [K11690]
  QKW49_00390: TRAP transporter large permease [K11690]
  QKW49_00940: TRAP transporter large permease [K11690]
  QKW49_00965: TRAP transporter large permease [K11690]
  QKW49_03675: TRAP transporter large permease [K11690]
  QKW49_06990: TRAP transporter large permease [K11690]
  QKW49_07920: TRAP transporter large permease [K11690]
  QKW49_09435: TRAP transporter large permease [K11690]
  QKW49_11580: TRAP transporter large permease [K11690]
  QKW49_13085: TRAP transporter large permease [K11690]
  QKW49_14345: TRAP transporter large permease [K11690]
  QKW49_14655: TRAP transporter large permease [K11690]
  QKW49_14970: TRAP transporter large permease [K11690]
  QKW49_16030: TRAP transporter large permease [K11690]
  QKW49_17875: TRAP transporter large permease [K11690]
  QKW49_17885: TRAP transporter large permease [K11690]
  QKW49_18720: TRAP transporter large permease [K11690]
  QKW49_18735: TRAP transporter large permease [K11690]
  QKW49_19535: TRAP transporter large permease [K11690]
  QKW49_19555: TRAP transporter large permease [K11690]
  QKW49_19720: TRAP transporter large permease [K11690]
  QKW49_19765: TRAP transporter large permease [K11690]
  QKW49_20835: TRAP transporter large permease [K11690]
  QKW49_20865: TRAP transporter large permease [K11690]
  QKW49_22565: TRAP transporter large permease [K11690]
  QKW49_24990: TRAP transporter large permease [K11690]
  QKW49_25225: TRAP transporter large permease [K11690]
  QKW49_25355: TRAP transporter large permease [K11690]
  QKW49_25400: TRAP transporter large permease [K11690]
  QKW49_25480: TRAP transporter large permease [K11690]
  QKW49_06430: sensor histidine kinase [K07718; EC 2.7.13.3]
  QKW49_09655: sensor histidine kinase [K07718; EC 2.7.13.3]
  QKW49_10620: sensor histidine kinase [K07718; EC 2.7.13.3]
  QKW49_14990: histidine kinase [K07718; EC 2.7.13.3]
  QKW49_25465: sensor histidine kinase [K07718; EC 2.7.13.3]
  QKW49_06425: response regulator [K07720]
  QKW49_07310: response regulator [K07720]
  QKW49_08620: response regulator [K07720]
  QKW49_09375: response regulator [K07720]
  QKW49_09650: response regulator [K07720]
  QKW49_10615: response regulator [K07720]
  QKW49_14985: response regulator [K07720]
  QKW49_19510: response regulator [K07720]
  QKW49_19705: AraC family transcriptional regulator [K07720]
  QKW49_20030: response regulator [K07720]
  QKW49_25460: response regulator [K07720]
  wecB (QKW49_17300): UDP-N-acetylglucosamine 2-epimerase (non-hydrolyzing) [K01791; EC 5.1.3.14]
  QKW49_12835: flagellar biosynthesis anti-sigma factor FlgM [K02398]
